A KEGG organism pathway
Organism: Brevundimonas intermedia (Prokaryotes > Bacteria > Alphaproteobacteria > Brevundimonas)
Projected from a reference pathway through KEGG orthologs, so not all of it need apply to this organism.
Only part of this genome's gene assignments is listed here.

Interactions and regulation (reference wiring, genes placed by orthology)
Key: -> activation, -| inhibition, => induced expression, =| repressed expression, --- binding, -+- dissociation, ..> indirect effect, -/- lost interaction, ... state change.
bla -| beta-Lactam antibiotics
beta-Lactam antibiotics -| mrdA; ACETKC_03975 [ftsI]; ACETKC_14540 [acrA]

Genes
nagZ (ACETKC_04930): beta-N-acetylhexosaminidase [K01207; EC 3.2.1.52]
ACETKC_14540: efflux RND transporter periplasmic adaptor subunit [K03585]
ACETKC_03975: peptidoglycan D,D-transpeptidase FtsI family protein [K03587; EC 3.4.16.4]
mrdA (ACETKC_07020): penicillin-binding protein 2 [K05515; EC 3.4.16.4]
bla (ACETKC_13220): beta-lactamase class A [K17836; EC 3.5.2.6]

Name of this pathway: beta-Lactam resistance - Brevundimonas intermedia
KEGG pathway bir01501
Class: Human Diseases > Drug resistance: antimicrobial
